A KEGG organism pathway
Organism: Neotabrizicola shimadae (Prokaryotes > Bacteria > Alphaproteobacteria > Neotabrizicola)
Projected from a reference pathway through KEGG orthologs, so not all of it need apply to this organism.

Reactions
  L-Tryptophan => L-Formylkynurenine. L-Tryptophan + Oxygen <=> L-Formylkynurenine (R00678, EC 1.13.11.11). Catalysed by tryptophan 2,3-dioxygenase: kynA (JO391_04305).
  3-Hydroxy-L-kynurenine => 3-Hydroxyanthranilate. 3-Hydroxy-L-kynurenine + H2O <=> 3-Hydroxyanthranilate + L-Alanine (R02668, EC 3.7.1.3). Catalysed by kynureninase: JO391_16880, kynU (JO391_04315).
  5-Hydroxy-L-tryptophan => Serotonin. 5-Hydroxy-L-tryptophan <=> Serotonin + CO2 (R02701, EC 4.1.1.28). Catalysed by aromatic-L-amino-acid/L-tryptophan decarboxylase: JO391_15450.
  L-Tryptophan => Tryptamine. L-Tryptophan <=> Tryptamine + CO2 (R00685, EC 4.1.1.105, 4.1.1.28). Catalysed by aromatic-L-amino-acid/L-tryptophan decarboxylase: JO391_15450.
  3-Hydroxyanthranilate => Cinnavalininate. 2 3-Hydroxyanthranilate + 4 Oxygen <=> Cinnavalininate + 2 Superoxide + 2 Hydrogen peroxide + 2 H+ (R02670, EC 1.11.1.21). Catalysed by catalase-peroxidase: katG (JO391_01965).
  Indole-3-acetaldehyde => Indole-3-acetate. Indole-3-acetaldehyde + NAD+ + H2O <=> Indole-3-acetate + NADH + H+ (R02678, EC 1.2.1.3). Catalysed by aldehyde dehydrogenase (NAD+): JO391_16280, JO391_10340, JO391_10905, JO391_11070.
  (Indol-3-yl)acetamide => Indole-3-acetate. (Indol-3-yl)acetamide + H2O <=> Indole-3-acetate + Ammonia (R03096, EC 3.5.1.4). Catalysed by amidase: JO391_19795, JO391_09220.
  3-Indoleacetonitrile => Indole-3-acetate. 3-Indoleacetonitrile + 2 H2O <=> Indole-3-acetate + Ammonia (R03093, EC 3.5.5.1). Catalysed by nitrilase: JO391_16640.
  L-Formylkynurenine => Formylanthranilate. L-Formylkynurenine + H2O <=> Formylanthranilate + L-Alanine (R03936, EC 3.7.1.3). Catalysed by kynureninase: JO391_16880, kynU.
  L-Kynurenine => Anthranilate. L-Kynurenine + H2O <=> Anthranilate + L-Alanine (R00987, EC 3.7.1.3). Catalysed by kynureninase: JO391_16880, kynU.
  2-Oxoadipate => Glutaryl-CoA. 2-Oxoadipate + CoA + NAD+ <=> Glutaryl-CoA + CO2 + NADH + H+ (R01933, EC 1.2.1.-). Catalysed by dihydrolipoyl dehydrogenase: lpdA (JO391_19885), lpdA (JO391_07820).
  Glutaryl-CoA => Crotonoyl-CoA. Glutaryl-CoA + Electron-transferring flavoprotein <=> Crotonoyl-CoA + Reduced electron-transferring flavoprotein + CO2 (R02488, EC 1.3.8.6). Catalysed by glutaryl-CoA dehydrogenase: JO391_07515.
  Crotonoyl-CoA => (S)-3-Hydroxybutanoyl-CoA. (S)-3-Hydroxybutanoyl-CoA <=> Crotonoyl-CoA + H2O (R03026, EC 4.2.1.17). Catalysed by 3-hydroxyacyl-CoA dehydrogenase / enoyl-CoA hydratase / 3-hydroxybutyryl-CoA epimerase: JO391_03070.
  (S)-3-Hydroxybutanoyl-CoA => Acetoacetyl-CoA. (S)-3-Hydroxybutanoyl-CoA + NAD+ <=> Acetoacetyl-CoA + NADH + H+ (R01975, EC 1.1.1.35). Catalysed by 3-hydroxyacyl-CoA dehydrogenase / enoyl-CoA hydratase / 3-hydroxybutyryl-CoA epimerase: JO391_03070.
  Acetoacetyl-CoA => Acetyl-CoA. 2 Acetyl-CoA <=> CoA + Acetoacetyl-CoA (R00238, EC 2.3.1.9). Catalysed by acetyl-CoA C-acetyltransferase: bktB (JO391_14395), JO391_14755, JO391_03085, JO391_06190.
  5-Hydroxykynurenine => 5-Hydroxykynurenamine. 5-Hydroxykynurenamine + CO2 <=> 5-Hydroxykynurenine (R04909, EC 4.1.1.28). Catalysed by aromatic-L-amino-acid/L-tryptophan decarboxylase: JO391_15450.
  5-Hydroxyindoleacetaldehyde => 5-Hydroxyindoleacetate. 5-Hydroxyindoleacetaldehyde + NAD+ + H2O <=> 5-Hydroxyindoleacetate + H+ + NADH (R04903, EC 1.2.1.3). Catalysed by aldehyde dehydrogenase (NAD+): JO391_16280, JO391_10340, JO391_10905, JO391_11070.

Name of this pathway: Tryptophan metabolism - Neotabrizicola shimadae
KEGG pathway nsm00380
Class: Metabolism > Amino acid metabolism
